One subsystem of EMBL GEMs Riemerella anatipestifer ATCC 11845 DSM 15868, a genome-scale metabolic model of Riemerella anatipestifer ATCC 11845 DSM 15868: 3 reactions and 1 gene.
The model file names no subsystems; reactions are grouped by the subsystem or pathway that their identifiers have in BiGG, VMH, KEGG or MetaCyc, so a group may be only a fragment of its pathway.

reaction | equation | compartment | EC | gene rule | PMID
Mevalonate kinase  atp | ATP + R Mevalonate -> ADP + H+ + R 5 Phosphomevalonate | cytosol | 2.7.1.36 | - | -
Phosphomevalonate kinase | ATP + R 5 Phosphomevalonate -> ADP + R 5 Diphosphomevalonate | cytosol | 2.7.4.2 | - | -
Diphosphomevalonate decarboxylase | ATP + R 5 Diphosphomevalonate -> ADP + CO2 + Isopentenyl diphosphate + Phosphate | cytosol | 4.1.1.33 | RIEAN_RS03230 [WP_004918737_1] | -

Subsystem: Sterol Biosynthesis